Secondary metabolism > terpenoids > carotenoid biosynthesis > xanthophylls > neoxanthin biosynthesis cofactor (NXD1)
Acer truncatum, MapMan bin assignment (PLAZA 5.0)

Identifier: 9.1.6.2.5
Parent bin: Secondary metabolism > terpenoids > carotenoid biosynthesis > xanthophylls

Genes assigned to this bin (1):
- Atru.chr11.2424
